biotin-carboxyl carrier protein assembly in Chrysoparadoxa australica
Subsystem of phaeogem Chrysoparadoxa australica, a genome-scale metabolic model of Chrysoparadoxa australica. It holds 4 reactions and 25 genes.

1. Biotin holoenzyme synthetase (BIOTINLIG-RXN)
   a [biotin carboxyl-carrier protein]-L-lysine + biotin + ATP → diphosphate + AMP + a [biotin carboxyl-carrier protein]-N6-biotinyl-L-lysine + H+  (cytosol)
   Genes: (C_australica_Contig_92_23_1) or (C_australica_Contig_263_23_1) or (C_australica_Contig_1192_7_2) or (C_australica_Contig_289_2_1)

2. RXN-7101
   2 a [biotin carboxyl-carrier protein]-N6-biotinyl-L-lysine → a [biotin carboxyl-carrier-protein dimer]-N6-biotinyl-L-lysine  (cytosol)

3. biotin carboxylase (BIOTIN-CARBOXYL-RXN)
   hydrogencarbonate + a [biotin carboxyl-carrier-protein dimer]-N6-biotinyl-L-lysine + ATP → a [carboxyl-carrier protein dimer]-N6-carboxybiotinyl-L-lysine + ADP + H+ + phosphate  (cytosol)
   Genes: (C_australica_Contig_467_7_2) or (C_australica_Contig_190_10_16) or (C_australica_Contig_621_1_1) or (C_australica_Contig_416_12_1) or (C_australica_Contig_763_2_54) or (C_australica_Contig_4674_1_1 and C_australica_Contig_467_7_2) or (C_australica_Contig_257_12_2) or (C_australica_Contig_412_4_2) or (C_australica_Contig_13614_1_1) or (C_australica_Contig_18722_1_1)

4. RXN0-5055
   acetyl-CoA + a [carboxyl-carrier protein dimer]-N6-carboxybiotinyl-L-lysine → malonyl-CoA + a [biotin carboxyl-carrier-protein dimer]-N6-biotinyl-L-lysine  (cytosol)
   Genes: (C_australica_Contig_763_2_54) or (C_australica_Contig_553_6_2) or (C_australica_Contig_467_7_2) or (C_australica_Contig_153_12_1) or (C_australica_Contig_244_18_1) or (C_australica_Contig_190_10_16) or (C_australica_Contig_416_12_1) or (C_australica_Contig_147_4_1) or (C_australica_Contig_4674_1_1 and C_australica_Contig_467_7_2) or (C_australica_Contig_14812_1_1) or (C_australica_Contig_9521_1_1 and C_australica_Contig_4285_1_1) or (C_australica_Contig_6095_1_1) or (C_australica_Contig_52_18_2) or (C_australica_Contig_266_17_1) or (C_australica_Contig_3718_1_1) or (C_australica_Contig_553_6_2 and C_australica_Contig_6095_1_1)

Genes: C_australica_Contig_467_7_2, C_australica_Contig_190_10_16, C_australica_Contig_621_1_1, C_australica_Contig_416_12_1, C_australica_Contig_763_2_54, C_australica_Contig_4674_1_1, C_australica_Contig_257_12_2, C_australica_Contig_412_4_2, C_australica_Contig_13614_1_1, C_australica_Contig_18722_1_1, C_australica_Contig_92_23_1, C_australica_Contig_263_23_1, C_australica_Contig_1192_7_2, C_australica_Contig_289_2_1, C_australica_Contig_553_6_2, C_australica_Contig_153_12_1, C_australica_Contig_244_18_1, C_australica_Contig_147_4_1, C_australica_Contig_14812_1_1, C_australica_Contig_9521_1_1, C_australica_Contig_4285_1_1, C_australica_Contig_6095_1_1, C_australica_Contig_52_18_2, C_australica_Contig_266_17_1, C_australica_Contig_3718_1_1